AHNAK: predicted functional interactions
Reactome functional interaction network. Organism: Homo sapiens.

AHNAK has a predicted functional interaction (classifier score) with ANXA2 (0.93), HNRNPH1 (0.88), S100A10 (0.93).